superpathway of scopolin and esculin biosynthesis

Organism: Solanum melongena
Source: EggplantCyc enzyme list, placed on PMN pathways by enzyme name (computationally predicted pathway/genome database)

Reaction steps:
[phenylpropanoid biosynthesis, initial reactions]
1. L-phenylalanine => trans-cinnamate + ammonium (EC 4.3.1.25, 4.3.1.24; PHENYLALANINE-AMMONIA-LYASE-RXN)
   enzyme: phenylalanine ammonia-lyase, encoded by SME2.5_16832.1_G00001.1, SME2.5_16832.1_G00002.1, SME2.5_29581.1_G00001.1, SME2.5_03336.1_G00008.1, SME2.5_00209.1_G00001.1, SME2.5_00864.1_G00009.1, SME2.5_11682.1_G00003.1, SME2.5_11682.1_G00004.1
2. H+ + trans-cinnamate + dioxygen + NADPH => H2O + NADP+ + 4-coumarate (EC 1.14.13.11; TRANS-CINNAMATE-4-MONOOXYGENASE-RXN)
   enzyme: cinnamate 4-hydroxylase, encoded by SME2.5_00410.1_G00007.1, SME2.5_00001.1_G00047.1, SME2.5_00001.1_G00048.1
3. 4-coumarate => (E)-2,4-dihydroxycinnamate (EC 1; RXN-14167)
   no enzyme is linked to this step in the database
4. (E)-2,4-dihydroxycinnamate => (Z)-2,4-dihydroxycinnamate (EC 5.2; RXN-14166)
   no enzyme is linked to this step in the database
5. (Z)-2,4-dihydroxycinnamate => umbelliferone (RXN-14168)
   no enzyme is linked to this step in the database
6. umbelliferone => esculetin (RXN-14165)
   no enzyme is linked to this step in the database
7. S-adenosyl-L-methionine + esculetin => scopoletin + S-adenosyl-L-homocysteine + H+ (EC 2.1.1; RXN-13473)
   no enzyme is linked to this step in the database
8. H+ + 4-coumarate + NADPH + dioxygen => trans-caffeate + H2O + NADP+ (EC 1.14.14.96; RXN-1103)
   enzyme: 4-coumarte,NADPH:oxygen oxidoreductase (3-hydroxylating), encoded by SME2.5_00756.1_G00003.1, SME2.5_06999.1_G00002.1
   follows step 2
9. S-adenosyl-L-methionine + trans-caffeate => H+ + ferulate + S-adenosyl-L-homocysteine (EC 2.1.1.68; RXN-1104)
   enzyme: caffeate O-methyltransferase, encoded by SME2.5_01810.1_G00011.1, SME2.5_14281.1_G00001.1, SME2.5_02517.1_G00002.1, SME2.5_24138.1_G00001.1, SME2.5_03222.1_G00003.1, SME2.5_00747.1_G00009.1, SME2.5_10229.1_G00002.1, SME2.5_11515.1_G00003.1
10. ferulate + 2-oxoglutarate + dioxygen => (E)-6'-hydroxyferulate + succinate + CO2 (RXN-14071)
   no enzyme is linked to this step in the database
11. (E)-6'-hydroxyferulate => (Z)-6'-hydroxyferulate (EC 5.2; RXN-14070)
   no enzyme is linked to this step in the database
12. (Z)-6'-hydroxyferulate => scopoletin (RXN-14072)
   no enzyme is linked to this step in the database
13. UDP-α-D-glucose + scopoletin => H+ + scopolin + UDP (EC 2.4.1.128; SCOPOLETIN-GLUCOSYLTRANSFERASE-RXN)
   no enzyme is linked to this step in the database
   follows step 7
14. esculetin + D-glucopyranose <=> esculin + H2O (EC 2.4.1; RXN-13470)
   no enzyme is linked to this step in the database
   follows step 6

Genes (21): SME2.5_16832.1_G00001.1, SME2.5_16832.1_G00002.1, SME2.5_29581.1_G00001.1, SME2.5_03336.1_G00008.1, SME2.5_00209.1_G00001.1, SME2.5_00864.1_G00009.1, SME2.5_11682.1_G00003.1, SME2.5_11682.1_G00004.1, SME2.5_00410.1_G00007.1, SME2.5_00001.1_G00047.1, SME2.5_00001.1_G00048.1, SME2.5_00756.1_G00003.1, SME2.5_06999.1_G00002.1, SME2.5_01810.1_G00011.1, SME2.5_14281.1_G00001.1, SME2.5_02517.1_G00002.1, SME2.5_24138.1_G00001.1, SME2.5_03222.1_G00003.1, SME2.5_00747.1_G00009.1, SME2.5_10229.1_G00002.1, SME2.5_11515.1_G00003.1

Identifier: PWY-7186
Synonyms: post-harvest physiological deterioration hydroxycoumarin and hydrocycoumarin glucoside biosynthesis; PPD hydroxycoumarin and hydrocycoumarin glucoside biosynthesis
Pathway class: Coumarins Biosynthesis
Sub-pathways: phenylpropanoid biosynthesis, initial reactions

Summary (from the reference record of this pathway):
General Background In cassava, rapid post-harvest physiological deterioration (PPD) causes significant losses for farmers each year. Cassava is an important staple food crop in developing countries and serves as the second highest source of calories in sub-Saharan Africa. Unfortunately, around a quarter of the annual cassava crop can be lost due to PPD in Africa [PMID 21526968]. Therefore, efforts are underway to characterize the biochemical pathways that contribute to PPD. The formation of scopolin,scopoletin, esculin, and esculetin begins in cassava plants shortly after they are cut and there is strong evidence that scopoletin contributes to the deterioration of cassava tubers. Scopoletin (7-hydroxy-6-methoxy coumarin) is a hydroxycoumarin. It is found in a number of plant species including Arabidopsis, cassava, sweet potato, sunflower, cotton and tobacco [PMID 19004461, 18547395]. Scopoletin is thought to be involved in plant defense responses. In tobacco, accumulation of scopoletin was shown to strongly correlate with tobacco mosaic virus-induced localized acquired resistance [PMID 12060240]. Scopoletin appears to have many pharmacological effects as well, such as antidepressant [PMID 20599906], anti-arthritic [PMID 21078410],and anti-gastro-esophageal inflammatory [PMID 21163341]. It may also help to ameliorate insulin resistance [PMID 20886413] treat of hypertriglyceridemia [PMID 17786283]. In addition, it was also shown to have antitermite activity [PMID 20563628]. About This Pathway Despite the importance of this pathway for plant and human health, many details on the reactions and enzymes involved in scopolin and scopoletin biosynythesis remain unclear, and may differ between different species. The first reaction, presumably catalyzed by a phenylalanine ammonia lyase in cassava, is likely found in all species. However, the downstream reactions including hydroxylations, isomerizations, etc., are generally less-well characterized and likely less conserved. For instance, genetic and biochemical evidence in Arabidopsis support the conclusion that in this species scopoletin is derived from feruloyl-CoA, not ferulate [PMID 18547395], as shown in the scopoletin biosynthesis parthway. However, experiments carried out using isotopically labeled substrates did not reveal a CoA dependence for scopolin biosynthesis in cassava as depicted in this pathway [PMID 19004461]. At least three different biosynthetic routes for scopolin have been suggested [PMID 19004461] however, isotopic feeding experiments reveal that the dominant pathway for scopolin biosynthesis proceeds through ferulate. In contrast, esculetin and esculin are primarily made via 2'4'-dihydroxycinnamate. Only a small amount of esculetin is methylated to form scopoletin in Manihot esculenta [PMID 19004461].
